Organism: Leishmania infantum. Proteins placed by automatic annotation (unreviewed entries).

Sub-pathway: (S)-dihydroorotate from bicarbonate
Step 2 of 3: aspartate carbamoyltransferase (EC 2.1.3.2). Genes: LINJ_16_0550 (A4HWV1)
  carbamoyl phosphate + L-aspartate = N-carbamoyl-L-aspartate + phosphate + H(+) [RHEA:20013]

Sub-pathway: UMP from orotate
Step 2 of 2: orotidine-5'-phosphate decarboxylase (EC 4.1.1.23). Genes: LINJ_16_0560 (A4HWV2)
  orotidine 5'-phosphate + H(+) = UMP + CO2 [RHEA:11596]

Not placed at a step:
Member: dihydroorotate oxidase (fumarate) (EC 1.3.98.1). Genes: DHODH (LINJ_16_0540, E9AGN2)
  (S)-dihydroorotate + fumarate = orotate + succinate [RHEA:30059]

Pathway: UMP biosynthesis via de novo pathway (pyrimidine metabolism) in Leishmania infantum.
